One subsystem of Path2Models BMID000000141841, a genome-scale metabolic model of Burkholderia thailandensis (strain E264 / ATCC 700388 / DSM 13276 / CIP 106301): 26 reactions and 56 genes.
The model assigns no subsystems; reactions are grouped by the KEGG pathway of their KEGG reaction, so a group may be only a fragment of its pathway. Arrows are two-way because the pipeline did not curate directions.

1. selenophosphate:L-seryl-tRNASec selenium transferase, EC 2.9.1.1
   H(+) + phosphate + L-selenocysteinyl-tRNA(Sec) <-> selenophosphate + L-seryl-tRNA(Sec)  (intracellular)
   Genes: selA or MetaCyc_GJMY_4055_MONOMER
   KEGG R08219

2. L-serine:tRNASec ligase (AMP-forming), EC 6.1.1.11
   H(+) + ATP + L-serine + tRNA(Sec) <-> diphosphate(3-) + AMP + L-seryl-tRNA(Sec)  (intracellular)
   Genes: serS or MetaCyc_GJMY_1565_MONOMER
   KEGG R08218

3. L-glutamate:tRNA(Glu) ligase (AMP-forming), EC 6.1.1.17, 6.1.1.24
   ATP + L-glutamate + tRNA(Glu) <-> diphosphate(3-) + AMP + L-glutamyl-tRNA(Glu)  (intracellular)
   Genes: gltX or MetaCyc_GJMY_1985_MONOMER
   KEGG R05578

4. Glu-tRNA(Gln):L-glutamine amido-ligase(ADP-forming), EC 6.3.5.7
   H2O + ATP + L-glutamine zwitterion + L-glutamyl-tRNA(Glu) <-> 2 H(+) + ADP + L-glutamate + Gln-tRNA(Gln) + phosphate  (intracellular)
   Genes: gatC or gatA or gatB or BTH_RS20445 or MetaCyc_GJMY_147_MONOMER or MetaCyc_GJMY_148_MONOMER or MetaCyc_GJMY_149_MONOMER
   KEGG R03905

5. L-Glutamine:tRNA(Gln) ligase (AMP-forming), EC 6.1.1.18
   H(+) + diphosphate(3-) + AMP + Gln-tRNA(Gln) <-> ATP + L-glutamine zwitterion + tRNA(Gln)  (intracellular)
   Genes: BTH_RS25790 or MetaCyc_GJMY_2667_MONOMER
   KEGG R03652

6. Asp-tRNA(Asn):L-glutamine amido-ligase (ADP-forming), EC 6.3.5.6
   H2O + ATP + L-glutamine zwitterion + L-aspartyl-tRNA(Asn) <-> 2 H(+) + ADP + L-glutamate + Asn-tRNA(Asn) + phosphate  (intracellular)
   Genes: gatC or gatA or gatB or BTH_RS20445
   KEGG R04212

7. L-Asparagine:tRNA(Asn) ligase (AMP-forming), EC 6.1.1.22
   H(+) + diphosphate(3-) + AMP + Asn-tRNA(Asn) <-> L-asparagine zwitterion + ATP + tRNA(Asn)  (intracellular)
   KEGG R03648

8. L-Glutamate:tRNA(Gln) ligase (AMP-forming), EC 6.1.1.24
   H(+) + ATP + tRNA(Gln) + L-glutamate <-> diphosphate(3-) + AMP + L-glutamyl-tRNA(Glu)  (intracellular)
   Genes: MetaCyc_GJMY_1985_MONOMER
   KEGG R03651

9. L-Isoleucine:tRNA(Ile) ligase (AMP-forming), EC 6.1.1.5
   H(+) + diphosphate(3-) + AMP + L-isoleucyl-tRNA(Ile) <-> L-isoleucine zwitterion + ATP + tRNA(Ile)  (intracellular)
   Genes: ileS or MetaCyc_GJMY_770_MONOMER
   KEGG R03656

10. L-Histidine:tRNA(His) ligase (AMP-forming), EC 6.1.1.21
   H(+) + diphosphate(3-) + AMP + L-histidyl-tRNA(His) <-> L-histidine zwitterion + ATP + tRNA(His)  (intracellular)
   Genes: hisS or MetaCyc_GJMY_2236_MONOMER
   KEGG R03655

11. L-Phenylalanine:tRNA(Ala) ligase (AMP-forming), EC 6.1.1.20
   H(+) + diphosphate(3-) + AMP + L-phenylalanyl-tRNA(Phe) <-> ATP + tRNA(Phe) + L-phenylalanine  (intracellular)
   Genes: pheT or pheS or MetaCyc_GJMY_2592_MONOMER or MetaCyc_GJMY_2593_MONOMER
   KEGG R03660

12. L-Arginine:tRNA(Arg) ligase (AMP-forming), EC 6.1.1.19
   2 H(+) + diphosphate(3-) + AMP + Arg-tRNA(Arg) <-> ATP + L-argininium(1+) + tRNA(Arg)  (intracellular)
   Genes: argS or MetaCyc_GJMY_355_MONOMER
   KEGG R03646

13. L-Cysteine:tRNA(Cys) ligase (AMP-forming), EC 6.1.1.16
   H(+) + ATP + L-cysteine zwitterion + tRNA(Cys) <-> diphosphate(3-) + AMP + L-cysteinyl-tRNA(Cys)  (intracellular)
   Genes: cysS or MetaCyc_GJMY_1942_MONOMER
   KEGG R03650

14. glycine:tRNA(Gly) ligase (AMP-forming), EC 6.1.1.14
   H(+) + diphosphate(3-) + AMP + glycyl-tRNA(Gly) <-> glycine + ATP + tRNA(Gly)  (intracellular)
   Genes: glyS or glyQ or MetaCyc_GJMY_584_MONOMER or MetaCyc_GJMY_585_MONOMER
   KEGG R03654

15. L-Aspartate:tRNA(Asp) ligase (AMP-forming), EC 6.1.1.12, 6.1.1.23
   ATP + L-aspartate(1-) + tRNA(Asp) <-> diphosphate(3-) + AMP + L-aspartyl-tRNA(Asn)  (intracellular)
   Genes: aspS or MetaCyc_GJMY_560_MONOMER
   KEGG R05577

16. L-Serine:tRNA(Ser) ligase (AMP-forming), EC 6.1.1.11
   H(+) + diphosphate(3-) + AMP + L-seryl-tRNA(Ser) <-> ATP + L-serine + tRNA(Ser)  (intracellular)
   Genes: serS or MetaCyc_GJMY_1565_MONOMER
   KEGG R03662

17. L-Methionine:tRNAMet ligase (AMP-forming), EC 6.1.1.10
   H(+) + diphosphate(3-) + AMP + Met-tRNA(Met) <-> ATP + L-methionine zwitterion + tRNA(Met)  (intracellular)
   Genes: metG or MetaCyc_GJMY_856_MONOMER
   KEGG R03659

18. L-Valine:tRNAVal ligase (AMP-forming), EC 6.1.1.9
   H(+) + diphosphate(3-) + AMP + L-valyl-tRNA(Val) <-> L-valine zwitterion + ATP + tRNA(Val)  (intracellular)
   Genes: BTH_RS25615 or MetaCyc_GJMY_2635_MONOMER
   KEGG R03665

19. L-Alanine:tRNA(Ala) ligase (AMP-forming), EC 6.1.1.7
   H(+) + diphosphate(3-) + AMP + Ala-tRNA(Ala) <-> ATP + L-alanine zwitterion + tRNA(Ala)  (intracellular)
   Genes: alaS or MetaCyc_GJMY_2663_MONOMER
   KEGG R03038

20. L-Lysine:tRNALys ligase (AMP-forming), EC 6.1.1.6
   H(+) + ATP + L-lysinium(1+) + MNXM95609 <-> diphosphate(3-) + AMP + L-lysyl-tRNA(Lys)  (intracellular)
   Genes: lysS or MetaCyc_GJMY_1883_MONOMER
   KEGG R03658

21. L-Leucine:tRNA(Leu) ligase (AMP-forming), EC 6.1.1.4
   H(+) + diphosphate(3-) + AMP + Leu-tRNA(Leu) <-> L-leucine zwitterion + ATP + tRNA(Leu)  (intracellular)
   Genes: leuS or MetaCyc_GJMY_1211_MONOMER
   KEGG R03657

22. L-Threonine:tRNA(Thr) ligase (AMP-forming), EC 6.1.1.3
   H(+) + diphosphate(3-) + AMP + L-threonyl-tRNA(Thr) <-> L-threonine zwitterion + ATP + tRNA(Thr)  (intracellular)
   Genes: thrS or MetaCyc_GJMY_2597_MONOMER
   KEGG R03663

23. L-Tryptophan -tRNA(Trp) ligase (AMP-forming), EC 6.1.1.2
   H(+) + diphosphate(3-) + AMP + L-tryptophyl-tRNA(Trp) <-> ATP + tRNA(Trp) + L-tryptophan zwitterion  (intracellular)
   Genes: BTH_RS21945 or trpS or MetaCyc_GJMY_1905_MONOMER or MetaCyc_GJMY_3856_MONOMER
   KEGG R03664

24. L-Tyrosine:tRNA(Tyr) ligase (AMP-forming), EC 6.1.1.1
   H(+) + diphosphate(3-) + AMP + L-tyrosyl-tRNA(Tyr) <-> ATP + L-tyrosine zwitterion + tRNA(Tyr)  (intracellular)
   Genes: tyrS or MetaCyc_GJMY_1240_MONOMER
   KEGG R02918

25. L-proline:tRNA(Pro) ligase (AMP-forming), EC 6.1.1.15
   H(+) + diphosphate(3-) + AMP + L-prolyl-tRNA(Pro) <-> L-proline + ATP + tRNA(Pro)  (intracellular)
   Genes: BTH_RS18060 or MetaCyc_GJMY_4712_MONOMER or MetaCyc_GJMY_1146_MONOMER
   KEGG R03661

26. 10-Formyltetrahydrofolate:L-methionyl-tRNA N-formyltransferase, EC 2.1.2.9
   (6S)-5,6,7,8-tetrahydrofolate + N-formylmethionyl-tRNA(fMet) <-> 10-formyltetrahydrofolate(2-) + Met-tRNA(Met)  (intracellular)
   Genes: fmt or BTH_RS23365
   KEGG R03940

Genes: selA, MetaCyc_GJMY_4055_MONOMER, fmt, BTH_RS23365, gltX, MetaCyc_GJMY_1985_MONOMER, ileS, MetaCyc_GJMY_770_MONOMER, hisS, MetaCyc_GJMY_2236_MONOMER, pheT, pheS, MetaCyc_GJMY_2592_MONOMER, MetaCyc_GJMY_2593_MONOMER, argS, MetaCyc_GJMY_355_MONOMER, BTH_RS25790, MetaCyc_GJMY_2667_MONOMER, cysS, MetaCyc_GJMY_1942_MONOMER, glyS, glyQ, MetaCyc_GJMY_584_MONOMER, MetaCyc_GJMY_585_MONOMER, aspS, MetaCyc_GJMY_560_MONOMER, serS, MetaCyc_GJMY_1565_MONOMER, metG, MetaCyc_GJMY_856_MONOMER, BTH_RS25615, MetaCyc_GJMY_2635_MONOMER, alaS, MetaCyc_GJMY_2663_MONOMER, lysS, MetaCyc_GJMY_1883_MONOMER, leuS, MetaCyc_GJMY_1211_MONOMER, thrS, MetaCyc_GJMY_2597_MONOMER, BTH_RS21945, trpS, MetaCyc_GJMY_1905_MONOMER, MetaCyc_GJMY_3856_MONOMER, tyrS, MetaCyc_GJMY_1240_MONOMER, BTH_RS18060, MetaCyc_GJMY_4712_MONOMER, MetaCyc_GJMY_1146_MONOMER, gatC, gatA, gatB, BTH_RS20445, MetaCyc_GJMY_147_MONOMER, MetaCyc_GJMY_148_MONOMER, MetaCyc_GJMY_149_MONOMER

Subsystem: Aminoacyl-tRNA biosynthesis